tRNA modification in Faecalibaculum rodentium ALO17

Genome GCF_001564455.1 (Erysipelotrichia); 32 of 67 orthologous groups present.

- DusA, tRNA-dihydrouridine synthase (COG0042; EC 1.3.1.91): aalo17_RS11955 (WP_082743420.1, 366 aa)
  (1) 5,6-dihydrouridine(20) in tRNA + NADP(+) = uridine(20) in tRNA + NADPH + H(+). (2) 5,6-dihydrouridine(20) in tRNA + NAD(+) = uridine(20) in tRNA + NADH + H(+)
- MiaA, tRNA A37 N6-isopentenylltransferase MiaA (COG0324; EC 2.5.1.75): aalo17_RS00095 (WP_236940490.1, 313 aa)
  adenosine(37) in tRNA + dimethylallyl diphosphate = N(6)-dimethylallyladenosine(37) in tRNA + diphosphate
- MiaB, tRNA A37 methylthiotransferase MiaB (COG0621; EC 2.8.4.3): aalo17_RS04680 (WP_067556180.1, 481 aa), aalo17_RS05415 (WP_067556577.1, 420 aa), aalo17_RS11590 (WP_067559742.1, 429 aa)
  N(6)-dimethylallyladenosine(37) in tRNA + (sulfur carrier)-SH + AH2 + 2 S-adenosyl-L-methionine = 2-methylsulfanyl-N(6)-dimethylallyladenosine(37) in tRNA + (sulfur carrier)-H + 5'-deoxyadenosine + L-methionine + A + S-adenosyl-L-homocysteine + 2 H(+)
- TsaB, tRNA A37 threonylcarbamoyladenosine modification protein TsaB (COG1214): aalo17_RS00940 (WP_067554346.1, 211 aa)
- TsaC, tRNA A37 threonylcarbamoyladenosine synthetase subunit TsaC/SUA5/YrdC (COG0009; EC 2.7.7.87): aalo17_RS09360 (WP_067558659.1, 202 aa)
  L-threonine + hydrogencarbonate + ATP = L-threonylcarbamoyladenylate + diphosphate + H2O
- TsaD, tRNA A37 threonylcarbamoyltransferase TsaD (COG0533; EC 2.3.1.234): aalo17_RS00950 (WP_067554353.1, 333 aa)
  L-threonylcarbamoyladenylate + adenosine(37) in tRNA = N(6)-L-threonylcarbamoyladenosine(37) in tRNA + AMP + H(+)
- TsaE, tRNA A37 threonylcarbamoyladenosine biosynthesis protein TsaE (COG0802): aalo17_RS00935 (WP_067554343.1, 159 aa)
- TcdA, tRNA A37 threonylcarbamoyladenosine dehydratase (COG1179): aalo17_RS00100 (WP_067553919.1, 239 aa)
- Bud32, tRNA A37 threonylcarbamoyltransferase component Bud32 (COG3642): aalo17_RS04955 (WP_067556319.1, 180 aa), aalo17_RS11230 (WP_067559602.1, 176 aa)
- TrmB, tRNA G46 N7-methylase TrmB (COG0220; EC 2.1.1.33): aalo17_RS04875 (WP_067556276.1, 240 aa)
  guanosine(46) in tRNA + S-adenosyl-L-methionine = N(7)-methylguanosine(46) in tRNA + S-adenosyl-L-homocysteine
- TrmD, tRNA G37 N-methylase TrmD (COG0336; EC 2.1.1.228): aalo17_RS04290 (WP_067555985.1, 241 aa)
  guanosine(37) in tRNA + S-adenosyl-L-methionine = N(1)-methylguanosine(37) in tRNA + S-adenosyl-L-homocysteine + H(+)
- MnmA, tRNA U34 2-thiouridine synthase MnmA/TrmU, contains the PP-loop ATPase domain (COG0482; EC 2.8.1.13): aalo17_RS03845 (WP_082743228.1, 403 aa)
  S-sulfanyl-L-cysteinyl-[protein] + uridine(34) in tRNA + AH2 + ATP = 2-thiouridine(34) in tRNA + L-cysteinyl-[protein] + A + AMP + diphosphate + H(+)
- MnmE, tRNA U34 5-carboxymethylaminomethyl modifying GTPase MnmE/TrmE (COG0486): aalo17_RS09355 (WP_067558656.1, 437 aa)
- MnmG, tRNA U34 5-carboxymethylaminomethyl modifying enzyme MnmG/GidA (COG0445): aalo17_RS03145 (WP_067555496.1, 619 aa)
- PcnB, tRNA nucleotidyltransferase/poly(A) polymerase (COG0617; EC 2.7.7.72): aalo17_RS00475 (WP_067554105.1, 446 aa)
  a tRNA precursor + 2 CTP + ATP = a tRNA with a 3' CCA end + 3 diphosphate
- QueE, 7-carboxy-7-deazaguanine synthase NrdG/QueE (COG0602; EC:4.3.99.3): aalo17_RS10495 (WP_067559243.1, 173 aa)
  6-carboxy-5,6,7,8-tetrahydropterin + H(+) = 7-carboxy-7-carbaguanine + NH4(+)
- SpoU, tRNA G18 (ribose-2'-O)-methylase SpoU (COG0566; EC 2.1.1.34): aalo17_RS04135 (WP_236940532.1, 188 aa), aalo17_RS05970 (WP_158507739.1, 245 aa), aalo17_RS06270 (WP_082743279.1, 238 aa)
  guanosine(18) in tRNA + S-adenosyl-L-methionine = 2'-O-methylguanosine(18) in tRNA + S-adenosyl-L-homocysteine + H(+)
- TadA, tRNA(Arg) A34 adenosine deaminase TadA (COG0590; EC 3.5.4.33): aalo17_RS00045 (WP_067553890.1, 165 aa)
  adenosine(34) in tRNA + H2O + H(+) = inosine(34) in tRNA + NH4(+)
- RluF, tRNA(Tyr)-35 pseudouridylate synthase RluF (COG1187): aalo17_RS05405 (WP_067556570.1, 249 aa)
- Tgt, Queuine/archaeosine tRNA-ribosyltransferase (COG0343; EC 2.4.2.29): aalo17_RS00265 (WP_082743143.1, 425 aa)
  7-aminomethyl-7-carbaguanine + guanosine(34) in tRNA = 7-aminomethyl-7-carbaguanosine(34) in tRNA + guanine
- TilS, tRNA(Ile)-lysidine synthase TilS/MesJ or tRNA-C32 2-thiocytidine synthase TtcA (COG0037; EC 6.3.4.19;EC 2.8.1.-): aalo17_RS05505 (WP_067556613.1, 274 aa), aalo17_RS11990 (WP_067559867.1, 410 aa)
  cytidine(34) in tRNA(Ile2) + L-lysine + ATP = lysidine(34) in tRNA(Ile2) + AMP + diphosphate + H(+)
- TmcAL, tRNA(Met) C34-N4-acetylcytidine synthase TmcAL (COG1323; EC 6.3.4.-): aalo17_RS04640 (WP_067556156.1, 350 aa)
- Trm4, tRNA-C34 or C48 C5-methylase Trm4/Trm9 (COG0144; EC:2.1.1.229;EC 2.1.1.-): aalo17_RS05955 (WP_158507738.1, 422 aa), aalo17_RS07110 (WP_067557493.1, 451 aa)
  5-(carboxymethyl)uridine(34) in tRNA + S-adenosyl-L-methionine = 5-(2-methoxy-2-oxoethyl)uridine(34) in tRNA + S-adenosyl-L-homocysteine
- TrmA, tRNA/tmRNA/rRNA uracil-C5-methylase, TrmA/RlmC/RlmD family (COG2265; EC 2.1.1.35;EC 2.1.1.189;EC 2.1.1.190): aalo17_RS07295 (WP_082743448.1, 442 aa), aalo17_RS08100 (WP_158507765.1, 430 aa), aalo17_RS08670 (WP_067558321.1, 532 aa)
  uridine(54) in tRNA + S-adenosyl-L-methionine = 5-methyluridine(54) in tRNA + S-adenosyl-L-homocysteine + H(+); uridine(747) in 23S rRNA + S-adenosyl-L-methionine = 5-methyluridine(747) in 23S rRNA + S-adenosyl-L-homocysteine + H(+); uridine(1939) in 23S rRNA + S-adenosyl-L-methionine = 5-methyluridine(1939) in 23S rRNA + S-adenosyl-L-homocysteine + H(+)
- TrmFO, Folate-dependent tRNA-U54 methylase TrmFO/GidA (COG1206; EC 2.1.1.74): aalo17_RS04325 (WP_067560095.1, 448 aa)
  (1) uridine(54) in tRNA + (6R)-5,10-methylene-5,6,7,8-tetrahydrofolate + NADH + H(+) = 5-methyluridine(54) in tRNA + (6S)-5,6,7,8-tetrahydrofolate + NAD(+). (2) uridine(54) in tRNA + (6R)-5,10-methylene-5,6,7,8-tetrahydrofolate + NADPH + H(+) = 5-methyluridine(54) in tRNA + (6S)-5,6,7,8-tetrahydrofolate + NADP(+)
- CmoM, tRNA-U34 5-carboxymethoxyuridine methylase CmoM (COG2227; EC:2.1.1.-): aalo17_RS10955 (WP_067559460.1, 234 aa)
- TapT, tRNA-U47 aminocarboxypropyltransferase TapT (COG1187; EC:2.5.1.25): aalo17_RS05405 (WP_067556570.1, 249 aa)
  a uridine in tRNA + S-adenosyl-L-methionine = a 3-[(3S)-3-amino-3-carboxypropyl]uridine in tRNA + S-methyl-5'-thioadenosine + H(+)
- TrmK, tRNA-A22 N1-methylase (COG2384; EC 2.1.1.217): aalo17_RS04950 (WP_067556317.1, 216 aa)
  adenosine(22) in tRNA + S-adenosyl-L-methionine = N(1)-methyladenosine(22) in tRNA + S-adenosyl-L-homocysteine + H(+)
- TrmL, tRNA(Leu) C34 or U34 (ribose-2'-O)-methylase TrmL, contains SPOUT domain (COG0219; EC 2.1.1.207): aalo17_RS04090 (WP_067555908.1, 172 aa)
  (1) cytidine(34) in tRNA + S-adenosyl-L-methionine = 2'-O-methylcytidine(34) in tRNA + S-adenosyl-L-homocysteine + H(+). (2) 5-carboxymethylaminomethyluridine(34) in tRNA(Leu) + S-adenosyl-L-methionine = 5-carboxymethylaminomethyl-2'-O-methyluridine(34) in tRNA(Leu) + S-adenosyl-L-homocysteine + H(+)
- TrmN6, tRNA1(Val) A37 N6-methylase TrmN6 (COG4123; EC 2.1.1.223): aalo17_RS00490 (WP_067554113.1, 174 aa), aalo17_RS05565 (WP_067556638.1, 261 aa)
  adenosine(37) in tRNA1(Val) + S-adenosyl-L-methionine = N(6)-methyladenosine(37) in tRNA1(Val) + S-adenosyl-L-homocysteine + H(+)
- TruA, tRNA-U38,U39,U40 pseudouridine synthase TruA (COG0101; EC 5.4.99.12): aalo17_RS02105 (WP_145907443.1, 273 aa)
  uridine(38/39/40) in tRNA = pseudouridine(38/39/40) in tRNA
- TruB, tRNA-U55 pseudouridine synthase TruB (COG0130; EC 5.4.99.25): aalo17_RS05510 (WP_236940516.1, 284 aa)
  uridine(55) in tRNA = pseudouridine(55) in tRNA
Not found in this genome: MiaE (COG4445), Pcc1 (COG2892), Trm11 (COG1041), MnmC (COG4121), QueA (COG0809), QueC (COG0603), QueD (COG0720), QueFC (COG0780), QueG (COG1600), CCA1 (COG1746), Cgi121 (COG1617), Gcd14 (COG2519), Pus10 (COG1258), SEN2 (COG1676), SelU (COG2603), Tan1 (COG1818), Thg1 (COG4021), TiaS (COG1571), TmcA (COG1444), Trl1 (COG5324), Trm5 (COG2520), Trm7 (COG0293), TrmJ (COG0565), Dcm (COG0270), CmoB (COG0500), TrmO (COG1720), TrmR (COG4122), TrmY (COG1901), Trm1 (COG1867), Trm10 (COG2419), Trm14 (COG0116), TruD (COG0585), Tyw1 (COG0731), Tyw3 (COG1590),  (COG2117)
